Organism: Triticum turgidum
Source: MapMan bin assignment (PLAZA 5.0)

Genes assigned to this bin (2):
- TRITD2Av1G054720
- TRITD2Bv1G066200

MapMan bin: Chromatin organisation > DNA methylation > RNA-independent DNA methylation > ASI1-AIPP1-EDM2 chromatin silencing regulator complex > component ASI1/IBM2
Identifier: 12.5.2.5.1
Parent bin: Chromatin organisation > DNA methylation > RNA-independent DNA methylation > ASI1-AIPP1-EDM2 chromatin silencing regulator complex
